Carbohydrate-active enzymes of one genome, by CAZy family (locus or protein name [GenBank protein]).
Glycoside Hydrolases (GH) in 3 proteins; GlycosylTransferases (GT) in 36 proteins; Carbohydrate Esterases (CE) in 3 proteins; Carbohydrate-Binding Modules (CBM) in 1 proteins

GH3 (1): Leucomu_12180 [QAB18566.1]
GH65 (1): Leucomu_05550 [QAB17453.1]
GHnc (1): Leucomu_06395 [QAB19167.1]
GT2 (6): Leucomu_09005 [QAB18040.1]; Leucomu_01650 [QAB16807.1]; Leucomu_06280 [QAB19163.1]; Leucomu_01635 [QAB16804.1]; Leucomu_01690 [QAB16815.1]; Leucomu_01640 [QAB16805.1]
GT2+GT2 (1): Leucomu_01805 [QAB16836.1]
GT4 (12): Leucomu_13265 [QAB18750.1]; Leucomu_01700 [QAB16817.1]; Leucomu_02545 [QAB16949.1]; Leucomu_01655 [QAB16808.1]; Leucomu_01720 [QAB16821.1]; Leucomu_01705 [QAB16818.1]; Leucomu_14835 [QAB19022.1]; Leucomu_01605 [QAB16798.1]; Leucomu_01770 [QAB16830.1]; Leucomu_09480 [QAB18119.1]; Leucomu_12265 [QAB18579.1]; Leucomu_13270 [QAB18751.1]
GT9 (2): Leucomu_09500 [QAB18123.1]; Leucomu_09470 [QAB18117.1]
GT20 (1): Leucomu_11105 [QAB19251.1]
GT26 (1): Leucomu_12250 [QAB18577.1]
GT28 (1): Leucomu_09065 [QAB18051.1]
GT39 (1): Leucomu_11650 [QAB19261.1]
GT51 (1): Leucomu_11905 [QAB19267.1]
GT119 (2): Leucomu_09070 (FtsW) [QAB18052.1]; Leucomu_00135 [QAB16555.1]
GTnc (8): Leucomu_01715 [QAB16820.1]; Leucomu_11555 [QAB18465.1]; Leucomu_01765 [QAB16829.1]; Leucomu_01740 [QAB16825.1]; Leucomu_01775 [QAB16831.1]; Leucomu_09510 [QAB18125.1]; Leucomu_01780 [QAB16832.1]; Leucomu_09475 [QAB18118.1]
CE4 (1): Leucomu_00955 [QAB16691.1]
CE9 (1): Leucomu_12145 [QAB18561.1]
CE14 (1): Leucomu_01980 (McA) [QAB16864.1]
CBM32 (1): Leucomu_08040 [QAB17867.1]

This is Leucobacter muris DSM 101948.